Phytoene biosynthesis in Labedaea rhizosphaerae

Class: Carotenoid biosynthesis. Proteins placed by automatic annotation (unreviewed entries).

Other members. Genes: EV186_10425 (A0A4R6SAZ7)
